Rhodococcus_sp__Leaf225_SEED_model (roschlec/phdproject): Transport
Organism: Rhodococcus sp. Leaf225
119 reactions and 146 genes.
The model file names no subsystems; reactions are grouped by the subsystem or pathway that their identifiers have in BiGG, VMH, KEGG or MetaCyc, so a group may be only a fragment of its pathway.

- H+ [extracellular_0] + Nitrite [extracellular_0] ⇌ H+ [cytosol_0] + Nitrite [cytosol_0]. nitrite transport in via proton symport reversible, encoded by fig|1736300.4.peg.2899.
- 2 H+ [cytosol_0] + Nitrate [cytosol_0] + Menaquinol 8 [cytosol_0] ⇌ H2O [cytosol_0] + 2 H+ [extracellular_0] + Nitrite [cytosol_0] + Menaquinone 8 [cytosol_0]. Nitrate reductase (Menaquinol-8), encoded by (fig|1736300.4.peg.2174 or fig|1736300.4.peg.2901 or fig|1736300.4.peg.2902) or fig|1736300.4.peg.2900.
- 2 H+ [cytosol_0] + H2 [cytosol_0] + Ubiquinone-8 [cytosol_0] → 2 H+ [extracellular_0] + Ubiquinol-8 [cytosol_0]. hydrogenase (ubiquinone-8: 2 protons) (EC 1.18.99.1), encoded by unknown genes and fig|1736300.4.peg.191 and unknown genes.
- H2O [cytosol_0] + ATP [cytosol_0] + Pb [cytosol_0] → ADP [cytosol_0] + Phosphate [cytosol_0] + H+ [cytosol_0] + Pb [extracellular_0]. Lead (Pb+2) ABC transporter, encoded by fig|1736300.4.peg.1074.
- H2O [cytosol_0] + ATP [cytosol_0] + L-alanylglycine [extracellular_0] → ADP [cytosol_0] + Phosphate [cytosol_0] + H+ [cytosol_0] + L-alanylglycine [cytosol_0]. oligopeptide transporting ATPase (EC 3.6.3.23, 3.A.1.5.-), encoded by (fig|1736300.4.peg.2567 or fig|1736300.4.peg.1783 or fig|1736300.4.peg.552) or fig|1736300.4.peg.183 or fig|1736300.4.peg.2570 or (fig|1736300.4.peg.3879 or fig|1736300.4.peg.512 or fig|1736300.4.peg.2315 or fig|1736300.4.peg.551 or fig|1736300.4.peg.181).
- H2O [cytosol_0] + ATP [cytosol_0] + ala-L-Thr-L [extracellular_0] → ADP [cytosol_0] + Phosphate [cytosol_0] + H+ [cytosol_0] + ala-L-Thr-L [cytosol_0]. Dipeptide transport via ABC system (ala-thr) (EC 3.A.1.5.-), encoded by (fig|1736300.4.peg.552 or fig|1736300.4.peg.2567 or fig|1736300.4.peg.1783) or fig|1736300.4.peg.183 or fig|1736300.4.peg.2570 or (fig|1736300.4.peg.3879 or fig|1736300.4.peg.2315 or fig|1736300.4.peg.512 or fig|1736300.4.peg.551 or fig|1736300.4.peg.181).
- H2O [cytosol_0] + ATP [cytosol_0] + ala-L-glu-L [extracellular_0] → ADP [cytosol_0] + Phosphate [cytosol_0] + H+ [cytosol_0] + ala-L-glu-L [cytosol_0]. Dipeptide transport via ABC system (ala-glu) (EC 3.A.1.5.-), encoded by (fig|1736300.4.peg.1783 or fig|1736300.4.peg.2567 or fig|1736300.4.peg.552) or fig|1736300.4.peg.183 or fig|1736300.4.peg.2570 or (fig|1736300.4.peg.551 or fig|1736300.4.peg.181 or fig|1736300.4.peg.3879 or fig|1736300.4.peg.512 or fig|1736300.4.peg.2315).
- Phosphoenolpyruvate [cytosol_0] + Salicin [extracellular_0] ⇌ Pyruvate [cytosol_0] + Salicin-6P [cytosol_0]. salicin transport via PEP:Pyr PTS, encoded by fig|1736300.4.peg.2422 and unknown genes and fig|1736300.4.peg.2426.
- Phosphoenolpyruvate [cytosol_0] + GLUM [extracellular_0] ⇌ Pyruvate [cytosol_0] + D-Glucosamine phosphate [cytosol_0]. D-glucosamine transport via PEP:Pyr PTS, encoded by fig|1736300.4.peg.2426 and fig|1736300.4.peg.2422.
- Phosphoenolpyruvate [cytosol_0] + D-Fructose [extracellular_0] ⇌ Pyruvate [cytosol_0] + D-fructose-1-phosphate [cytosol_0]. D-fructose transport via PEP:Pyr PTS, encoded by fig|1736300.4.peg.2422 and fig|1736300.4.peg.2425 and fig|1736300.4.peg.2425 and fig|1736300.4.peg.2425 and fig|1736300.4.peg.2426.
- Phosphoenolpyruvate [cytosol_0] + D-Mannitol [extracellular_0] ⇌ Pyruvate [cytosol_0] + D-mannitol-1-phosphate [cytosol_0]. mannitol transport via PEP:Pyr PTS, encoded by unknown genes and fig|1736300.4.peg.2426 and fig|1736300.4.peg.2422 and unknown gene.
- Phosphoenolpyruvate [cytosol_0] + Maltose [extracellular_0] ⇌ Pyruvate [cytosol_0] + maltose-6-phosphate [cytosol_0]. maltose transport via PEP:Pyr PTS, encoded by unknown genes and fig|1736300.4.peg.2422 and fig|1736300.4.peg.2426.
- Phosphoenolpyruvate [cytosol_0] + Sucrose [extracellular_0] ⇌ Pyruvate [cytosol_0] + 6-Phosphosucrose [cytosol_0]. sucrose transport via PEP:Pyr PTS, encoded by fig|1736300.4.peg.2422 and unknown gene and fig|1736300.4.peg.2426 and unknown gene.
- Phosphoenolpyruvate [cytosol_0] + Dulcose [extracellular_0] ⇌ Pyruvate [cytosol_0] + Galactitol 1-phosphate [cytosol_0]. Galactitol transport via PEP:Pyr PTS, encoded by fig|1736300.4.peg.2422 and unknown genes and fig|1736300.4.peg.2426.
- Phosphoenolpyruvate [cytosol_0] + N-Acetyl-D-glucosamine [extracellular_0] ⇌ Pyruvate [cytosol_0] + N-Acetyl-D-glucosamine 6-phosphate [cytosol_0]. N-Acetyl-D-glucosamine transport via PEP:Pyr PTS, encoded by fig|1736300.4.peg.2689 and fig|1736300.4.peg.2422 and fig|1736300.4.peg.2426 and fig|1736300.4.peg.2689.
- Phosphoenolpyruvate [cytosol_0] + Ursin [extracellular_0] ⇌ Pyruvate [cytosol_0] + Arbutin-6P [cytosol_0]. arbutin transport via PEP:Pyr PTS, encoded by fig|1736300.4.peg.2426 and unknown genes and fig|1736300.4.peg.2422.
- Phosphoenolpyruvate [cytosol_0] + Sorbitol [extracellular_0] ⇌ Pyruvate [cytosol_0] + Sorbitol 6-phosphate [cytosol_0]. D-sorbitol transport via PEP:Pyr PTS, encoded by unknown genes and fig|1736300.4.peg.2422 and unknown gene and fig|1736300.4.peg.2426.
- Phosphoenolpyruvate [cytosol_0] + D-Mannose [extracellular_0] ⇌ Pyruvate [cytosol_0] + D-mannose-6-phosphate [cytosol_0]. D-mannose transport via PEP:Pyr PTS, encoded by unknown genes and fig|1736300.4.peg.2426 and fig|1736300.4.peg.2422.
- D-Glucose [extracellular_0] + Phosphoenolpyruvate [cytosol_0] ⇌ Pyruvate [cytosol_0] + D-glucose-6-phosphate [cytosol_0]. D glucose transport via PEP Pyr PTS, encoded by unknown gene and fig|1736300.4.peg.2422 and unknown gene and fig|1736300.4.peg.2426 and unknown gene.
- Phosphoenolpyruvate [cytosol_0] + TRHL [extracellular_0] ⇌ Pyruvate [cytosol_0] + Trehalose 6-phosphate [cytosol_0]. trehalose transport via PEP:Pyr PTS, encoded by fig|1736300.4.peg.2422 and unknown genes and fig|1736300.4.peg.2426.
- H2O [cytosol_0] + ATP [cytosol_0] + Cd2+ [cytosol_0] → ADP [cytosol_0] + Phosphate [cytosol_0] + H+ [cytosol_0] + Cd2+ [extracellular_0]. Cadmium translocating P type ATPase (EC 3.6.3.3, 3.6.3.46, 3.A.3.-.-), encoded by fig|1736300.4.peg.1074.
- H+ [extracellular_0] + K+ [extracellular_0] + Cd2+ [cytosol_0] ⇌ H+ [cytosol_0] + K+ [cytosol_0] + Cd2+ [extracellular_0]. cadminum transport out via antiport, encoded by fig|1736300.4.peg.4107.
- H2O [cytosol_0] + ATP [cytosol_0] + Cbl [extracellular_0] → ADP [cytosol_0] + Phosphate [cytosol_0] + H+ [cytosol_0] + Cbl [cytosol_0]. Cob(1)alamin transport via ABC system (EC 3.6.3.33), encoded by unknown genes and fig|1736300.4.peg.3218 and unknown gene.
- H2O [cytosol_0] + ATP [cytosol_0] + Glycerol-3-phosphate [extracellular_0] → ADP [cytosol_0] + Phosphate [cytosol_0] + H+ [cytosol_0] + Glycerol-3-phosphate [cytosol_0]. ATP phosphohydrolase glycerol 3 phosphate importing (EC 3.6.3.20, 7.6.2.j), encoded by (fig|1736300.4.peg.1232 or fig|1736300.4.peg.1261) or fig|1736300.4.peg.1231 or fig|1736300.4.peg.1230 or fig|1736300.4.peg.1229.
- H2O [cytosol_0] → H2O [extracellular_0]. H2Ot5, encoded by unknown gene.
- L-Glutamate [extracellular_0] + Na+ [extracellular_0] ⇌ L-Glutamate [cytosol_0] + Na+ [cytosol_0]. Na plus glutamate symport, encoded by fig|1736300.4.peg.2625.
- L-Glutamate [extracellular_0] + H+ [extracellular_0] ⇌ L-Glutamate [cytosol_0] + H+ [cytosol_0]. GLUt2, encoded by fig|1736300.4.peg.2625.
- NADH [cytosol_0] + NADP [cytosol_0] + 2 H+ [extracellular_0] ⇌ NAD [cytosol_0] + NADPH [cytosol_0] + 2 H+ [cytosol_0]. NAD(P) transhydrogenase (EC 1.6.1.1), encoded by ((fig|1736300.4.peg.2672 or fig|1736300.4.peg.4406) and (fig|1736300.4.peg.4407 or fig|1736300.4.peg.2673)) or fig|1736300.4.peg.2398.
- H2O [cytosol_0] + ATP [cytosol_0] + L-Leucine [extracellular_0] → ADP [cytosol_0] + Phosphate [cytosol_0] + H+ [cytosol_0] + L-Leucine [cytosol_0]. nonpolar amino acid transporting ATPase (EC 3.6.3.22), encoded by (fig|1736300.4.peg.2984 or fig|1736300.4.peg.1823 or fig|1736300.4.peg.1091) or (fig|1736300.4.peg.1087 or fig|1736300.4.peg.2983) or (fig|1736300.4.peg.2986 or fig|1736300.4.peg.1825) or (fig|1736300.4.peg.1822 or fig|1736300.4.peg.1090 or fig|1736300.4.peg.1089 or fig|1736300.4.peg.2985) or (fig|1736300.4.peg.1824 or fig|1736300.4.peg.1088 or fig|1736300.4.peg.2987).
- H2O [cytosol_0] + ATP [cytosol_0] + Cys-Gly [extracellular_0] → ADP [cytosol_0] + Phosphate [cytosol_0] + H+ [cytosol_0] + Cys-Gly [cytosol_0]. oligopeptide transporting ATPase (EC 3.6.3.23, 3.A.1.5.-), encoded by (fig|1736300.4.peg.552 or fig|1736300.4.peg.1783 or fig|1736300.4.peg.2567) or fig|1736300.4.peg.183 or fig|1736300.4.peg.2570 or (fig|1736300.4.peg.181 or fig|1736300.4.peg.551 or fig|1736300.4.peg.512 or fig|1736300.4.peg.2315 or fig|1736300.4.peg.3879).
- NH3 [extracellular_0] ⇌ NH3 [cytosol_0]. Ammonia transport via diffusion, encoded by fig|1736300.4.peg.2007 or fig|1736300.4.peg.1005.
- H2O [cytosol_0] + ATP [cytosol_0] + Ni2+ [extracellular_0] → ADP [cytosol_0] + Phosphate [cytosol_0] + H+ [cytosol_0] + Ni2+ [cytosol_0]. nickel transport via ABC system (EC 3.6.3.24, 7.2.2.i), encoded by fig|1736300.4.peg.1683.
- Nicotinamide ribonucleotide [extracellular_0] ⇌ Nicotinamide ribonucleotide [cytosol_0]. NMN permease, encoded by fig|1736300.4.peg.4252.
- H2O [cytosol_0] + ATP [cytosol_0] + Gly-Met [extracellular_0] → ADP [cytosol_0] + Phosphate [cytosol_0] + H+ [cytosol_0] + Gly-Met [cytosol_0]. oligopeptide transporting ATPase (EC 3.6.3.23, 3.A.1.5.-), encoded by (fig|1736300.4.peg.552 or fig|1736300.4.peg.1783 or fig|1736300.4.peg.2567) or fig|1736300.4.peg.183 or fig|1736300.4.peg.2570 or (fig|1736300.4.peg.551 or fig|1736300.4.peg.181 or fig|1736300.4.peg.3879 or fig|1736300.4.peg.2315 or fig|1736300.4.peg.512).
- H2O [cytosol_0] + ATP [cytosol_0] + Phosphate [extracellular_0] ⇌ ADP [cytosol_0] + 2 Phosphate [cytosol_0] + H+ [cytosol_0]. phosphate transporting ATPase (EC 3.6.3.27, 3.A.1.7.-, 7.3.2.1), encoded by fig|1736300.4.peg.208 and fig|1736300.4.peg.206 and fig|1736300.4.peg.209 and fig|1736300.4.peg.207.
- 0.5 O2 [cytosol_0] + 2.5 H+ [cytosol_0] + Ubiquinol-8 [cytosol_0] → H2O [cytosol_0] + 2.5 H+ [extracellular_0] + Ubiquinone-8 [cytosol_0]. cytochrome oxidase bo3 (ubiquinol-8: 2.5 protons), encoded by (fig|1736300.4.peg.191 and fig|1736300.4.peg.192) or unknown genes and fig|1736300.4.peg.3341 and unknown genes and fig|1736300.4.peg.3340 and unknown genes and fig|1736300.4.peg.194 and unknown gene and (fig|1736300.4.peg.1915 or fig|1736300.4.peg.193)).
- Succinate [extracellular_0] + 2 H+ [extracellular_0] ⇌ Succinate [cytosol_0] + 2 H+ [cytosol_0]. succinate transport via proton symport (2 H), encoded by fig|1736300.4.peg.4085.
- fe3 [extracellular_0] → fe3 [cytosol_0]. FE3t4, encoded by fig|1736300.4.peg.453 and fig|1736300.4.peg.452.
- H2O [cytosol_0] + ATP [cytosol_0] + ala-L-asp-L [extracellular_0] → ADP [cytosol_0] + Phosphate [cytosol_0] + H+ [cytosol_0] + ala-L-asp-L [cytosol_0]. oligopeptide transporting ATPase (EC 3.6.3.23, 3.A.1.5.-), encoded by (fig|1736300.4.peg.552 or fig|1736300.4.peg.1783 or fig|1736300.4.peg.2567) or fig|1736300.4.peg.183 or fig|1736300.4.peg.2570 or (fig|1736300.4.peg.3879 or fig|1736300.4.peg.512 or fig|1736300.4.peg.2315 or fig|1736300.4.peg.551 or fig|1736300.4.peg.181).
- H2O [cytosol_0] + ATP [cytosol_0] + Gly-Phe [extracellular_0] → ADP [cytosol_0] + Phosphate [cytosol_0] + H+ [cytosol_0] + Gly-Phe [cytosol_0]. Gly-Phe ABC transporters (EC 3.A.1.5.-), encoded by (fig|1736300.4.peg.2567 or fig|1736300.4.peg.1783 or fig|1736300.4.peg.552) or fig|1736300.4.peg.183 or fig|1736300.4.peg.2570 or (fig|1736300.4.peg.551 or fig|1736300.4.peg.181 or fig|1736300.4.peg.3879 or fig|1736300.4.peg.2315 or fig|1736300.4.peg.512).
- H2O [cytosol_0] + ATP [cytosol_0] + Gly-Cys [extracellular_0] → ADP [cytosol_0] + Phosphate [cytosol_0] + H+ [cytosol_0] + Gly-Cys [cytosol_0]. Gly-Cys ABC transporters (EC 3.A.1.5.-), encoded by (fig|1736300.4.peg.2567 or fig|1736300.4.peg.1783 or fig|1736300.4.peg.552) or fig|1736300.4.peg.183 or fig|1736300.4.peg.2570 or (fig|1736300.4.peg.3879 or fig|1736300.4.peg.2315 or fig|1736300.4.peg.512 or fig|1736300.4.peg.551 or fig|1736300.4.peg.181).
- H+ [extracellular_0] + XAN [extracellular_0] ⇌ H+ [cytosol_0] + XAN [cytosol_0]. Xanthine ion-coupled transport (EC 2.A.40.-.-), encoded by fig|1736300.4.peg.2810 or fig|1736300.4.peg.3840.
- NADH [cytosol_0] + 4.5 H+ [cytosol_0] + Ubiquinone-8 [cytosol_0] ⇌ NAD [cytosol_0] + 3.5 H+ [extracellular_0] + Ubiquinol-8 [cytosol_0]. NADH dehydrogenase (ubiquinone-8 & 3.5 protons) (EC 1.6.5.3), encoded by fig|1736300.4.peg.1050 and fig|1736300.4.peg.1051 and fig|1736300.4.peg.1044 and fig|1736300.4.peg.1055 and fig|1736300.4.peg.1048 and fig|1736300.4.peg.1054 and fig|1736300.4.peg.1053 and unknown gene and fig|1736300.4.peg.1052 and fig|1736300.4.peg.1043 and fig|1736300.4.peg.1045 and fig|1736300.4.peg.1046 and fig|1736300.4.peg.1049 and fig|1736300.4.peg.1047.
- H2O [cytosol_0] + ATP [cytosol_0] + Gly-Gln [extracellular_0] → ADP [cytosol_0] + Phosphate [cytosol_0] + H+ [cytosol_0] + Gly-Gln [cytosol_0]. oligopeptide transporting ATPase (EC 3.6.3.23, 3.A.1.5.-), encoded by (fig|1736300.4.peg.552 or fig|1736300.4.peg.2567 or fig|1736300.4.peg.1783) or fig|1736300.4.peg.183 or fig|1736300.4.peg.2570 or (fig|1736300.4.peg.181 or fig|1736300.4.peg.551 or fig|1736300.4.peg.512 or fig|1736300.4.peg.2315 or fig|1736300.4.peg.3879).
- H2O [cytosol_0] + ATP [cytosol_0] + L-Arabinose [extracellular_0] → ADP [cytosol_0] + Phosphate [cytosol_0] + H+ [cytosol_0] + L-Arabinose [cytosol_0]. L arabinose transport via ABC system, encoded by fig|1736300.4.peg.2554 or fig|1736300.4.peg.2555 or fig|1736300.4.peg.2556.
- H2O [cytosol_0] + ATP [cytosol_0] + Amylotriose [extracellular_0] → ADP [cytosol_0] + Phosphate [cytosol_0] + H+ [cytosol_0] + Amylotriose [cytosol_0]. ATP phosphohydrolase disaccharide importing (EC 3.6.3.18), encoded by unknown genes and fig|1736300.4.peg.1937.
- H2O [cytosol_0] + ATP [cytosol_0] + Vitamin B12r [extracellular_0] → ADP [cytosol_0] + Phosphate [cytosol_0] + H+ [cytosol_0] + Vitamin B12r [cytosol_0]. ATP phosphohydrolase vitamin B12 importing (EC 3.6.3.33), encoded by unknown gene and fig|1736300.4.peg.3218 and unknown gene.
- 2 H+ [extracellular_0] + Fumarate [extracellular_0] ⇌ 2 H+ [cytosol_0] + Fumarate [cytosol_0]. Fumarate transport via proton symport (2 H), encoded by fig|1736300.4.peg.4085.
- Glycine [extracellular_0] + Na+ [extracellular_0] ⇌ Glycine [cytosol_0] + Na+ [cytosol_0]. glycine reversible transport via sodium symport, encoded by fig|1736300.4.peg.1725.
- H2O [cytosol_0] + ATP [cytosol_0] + K+ [extracellular_0] → ADP [cytosol_0] + Phosphate [cytosol_0] + H+ [cytosol_0] + K+ [cytosol_0]. K plus importing ATPase (EC 3.6.3.10, 3.6.3.12, 7.2.2.d), encoded by fig|1736300.4.peg.2016 or fig|1736300.4.peg.2017 or fig|1736300.4.peg.2015.
- H2O [cytosol_0] + ATP [cytosol_0] + Thyminose [extracellular_0] → ADP [cytosol_0] + Phosphate [cytosol_0] + H+ [cytosol_0] + Thyminose [cytosol_0]. monosaccharide transporting ATPase (EC 3.6.3.17), encoded by unknown gene and (fig|1736300.4.peg.3850 or fig|1736300.4.peg.4422 or fig|1736300.4.peg.1813 or fig|1736300.4.peg.4349) and unknown gene and fig|1736300.4.peg.4348.
- H2O [cytosol_0] + ATP [cytosol_0] + Maltose [extracellular_0] → ADP [cytosol_0] + Phosphate [cytosol_0] + H+ [cytosol_0] + Maltose [cytosol_0]. Maltose-ABC transport (EC 3.6.3.18, 3.6.3.19, 3.A.1.1.-), encoded by unknown genes and fig|1736300.4.peg.1937.
- H+ [extracellular_0] + Acetoacetate [extracellular_0] ⇌ H+ [cytosol_0] + Acetoacetate [cytosol_0]. acetoacetate transport via proton symport, encoded by fig|1736300.4.peg.460.
- H+ [extracellular_0] + Butyrate [extracellular_0] ⇌ H+ [cytosol_0] + Butyrate [cytosol_0]. Butyrate transport via proton symport reversible, encoded by fig|1736300.4.peg.460.
- Arsenate [cytosol_0] → Arsenate [extracellular_0]. Arsenate transporter, encoded by fig|1736300.4.peg.3303.
- H2O [cytosol_0] + ATP [cytosol_0] + BET [extracellular_0] → ADP [cytosol_0] + Phosphate [cytosol_0] + H+ [cytosol_0] + BET [cytosol_0]. Glycine betaine transport via ABC system (EC 3.A.1.12.-), encoded by (fig|1736300.4.peg.1925 or fig|1736300.4.peg.3317) or (fig|1736300.4.peg.3315 or fig|1736300.4.peg.1924) or fig|1736300.4.peg.1927.
- L-Tryptophan [extracellular_0] + H+ [extracellular_0] ⇌ L-Tryptophan [cytosol_0] + H+ [cytosol_0]. L-tryptophan transport in via proton symport (EC 2.A.3.1.-), encoded by fig|1736300.4.peg.3161 or fig|1736300.4.peg.4026.
- 2 H+ [extracellular_0] + L-Malate [extracellular_0] ⇌ 2 H+ [cytosol_0] + L-Malate [cytosol_0]. Malate transport via proton symport (2 H), encoded by fig|1736300.4.peg.4085.
- Formate [extracellular_0] + H+ [extracellular_0] ⇌ Formate [cytosol_0] + H+ [cytosol_0]. formate transport in via proton symport, encoded by fig|1736300.4.peg.1128.
- H2O [cytosol_0] + ATP [cytosol_0] + Gly-Tyr [extracellular_0] → ADP [cytosol_0] + Phosphate [cytosol_0] + H+ [cytosol_0] + Gly-Tyr [cytosol_0]. Gly-Try ABC transporters (EC 3.A.1.5.-), encoded by (fig|1736300.4.peg.1783 or fig|1736300.4.peg.2567 or fig|1736300.4.peg.552) or fig|1736300.4.peg.183 or fig|1736300.4.peg.2570 or (fig|1736300.4.peg.181 or fig|1736300.4.peg.551 or fig|1736300.4.peg.2315 or fig|1736300.4.peg.512 or fig|1736300.4.peg.3879).
- H2O [cytosol_0] + ATP [cytosol_0] + Sulfate [extracellular_0] → ADP [cytosol_0] + Phosphate [cytosol_0] + Sulfate [cytosol_0] + H+ [cytosol_0]. sulfate transporting ATPase (EC 3.6.3.25), encoded by fig|1736300.4.peg.3224 and fig|1736300.4.peg.3225 and fig|1736300.4.peg.3223 and fig|1736300.4.peg.3226.
- Sulfate [extracellular_0] + H+ [extracellular_0] ⇌ Sulfate [cytosol_0] + H+ [cytosol_0]. sulfate transport in via proton symport (EC 2.A.53.-.-), encoded by fig|1736300.4.peg.62.
- H2O [cytosol_0] + ATP [cytosol_0] + fe3 [extracellular_0] → ADP [cytosol_0] + Phosphate [cytosol_0] + H+ [cytosol_0] + fe3 [cytosol_0]. ATP phosphohydrolase ferric ion transporting (EC 3.6.3.30, 7.2.2.e), encoded by unknown gene.
- H+ [cytosol_0] + Na+ [extracellular_0] ⇌ H+ [extracellular_0] + Na+ [cytosol_0]. Proton sodium antiport, encoded by (fig|1736300.4.peg.64 or fig|1736300.4.peg.1224) or fig|1736300.4.peg.297 or (unknown gene and fig|1736300.4.peg.297).
- Mn2+ [extracellular_0] + H+ [extracellular_0] → Mn2+ [cytosol_0] + H+ [cytosol_0]. manganese transport in via proton symport (EC 2.A.55.-.-), encoded by fig|1736300.4.peg.1501.
- Co2+ [cytosol_0] ⇌ Co2+ [extracellular_0]. cobalt transport in/out via permease (no H+), encoded by fig|1736300.4.peg.3759.
- H2O [cytosol_0] + ATP [cytosol_0] + Hg2+ [cytosol_0] → ADP [cytosol_0] + Phosphate [cytosol_0] + H+ [cytosol_0] + Hg2+ [extracellular_0]. Mercury (Hg+2) ABC transporter, encoded by fig|1736300.4.peg.1074.
- H2O [cytosol_0] + ATP [cytosol_0] + Ala-Leu [extracellular_0] → ADP [cytosol_0] + Phosphate [cytosol_0] + H+ [cytosol_0] + Ala-Leu [cytosol_0]. oligopeptide transporting ATPase (EC 3.6.3.23, 3.A.1.5.-), encoded by (fig|1736300.4.peg.552 or fig|1736300.4.peg.1783 or fig|1736300.4.peg.2567) or fig|1736300.4.peg.183 or fig|1736300.4.peg.2570 or (fig|1736300.4.peg.551 or fig|1736300.4.peg.181 or fig|1736300.4.peg.3879 or fig|1736300.4.peg.2315 or fig|1736300.4.peg.512).
- H+ [extracellular_0] + Aminoethanol [extracellular_0] ⇌ H+ [cytosol_0] + Aminoethanol [cytosol_0]. ethanolamine transport in/out via proton symport (EC 2.A.3.5.-), encoded by fig|1736300.4.peg.1696.
- H2O [cytosol_0] + ATP [cytosol_0] + gly-asp-L [extracellular_0] → ADP [cytosol_0] + Phosphate [cytosol_0] + H+ [cytosol_0] + gly-asp-L [cytosol_0]. oligopeptide transporting ATPase (EC 3.6.3.23), encoded by (fig|1736300.4.peg.2567 or fig|1736300.4.peg.1783 or fig|1736300.4.peg.552) or fig|1736300.4.peg.183 or fig|1736300.4.peg.2570 or (fig|1736300.4.peg.3879 or fig|1736300.4.peg.512 or fig|1736300.4.peg.2315 or fig|1736300.4.peg.551 or fig|1736300.4.peg.181).
- H2O [cytosol_0] + ATP [cytosol_0] + Fe(III)dicitrate [extracellular_0] → ADP [cytosol_0] + Phosphate [cytosol_0] + H+ [cytosol_0] + Fe(III)dicitrate [cytosol_0]. Fe(III)dicitrate-ABC transport (EC 3.6.3.34, 7.2.2.r), encoded by (fig|1736300.4.peg.3629 or fig|1736300.4.peg.3442 or fig|1736300.4.peg.741) and unknown gene.
- H+ [extracellular_0] + Nitrate [extracellular_0] ⇌ H+ [cytosol_0] + Nitrate [cytosol_0]. nitrate transport in via proton symport, encoded by fig|1736300.4.peg.2899.
- 2 H+ [cytosol_0] + Nitrate [cytosol_0] + Ubiquinol-8 [cytosol_0] → H2O [cytosol_0] + 2 H+ [extracellular_0] + Nitrite [cytosol_0] + Ubiquinone-8 [cytosol_0]. Nitrate reductase (Ubiquinol-8) (EC 1.7.99.4), encoded by fig|1736300.4.peg.2900.
- 0.5 O2 [cytosol_0] + 2 H+ [cytosol_0] + Menaquinol 8 [cytosol_0] → H2O [cytosol_0] + 2 H+ [extracellular_0] + Menaquinone 8 [cytosol_0]. cytochrome oxidase bd (menaquinol-8: 2 protons), encoded by fig|1736300.4.peg.3340 or fig|1736300.4.peg.191 or fig|1736300.4.peg.3341 or fig|1736300.4.peg.192.
- H+ [extracellular_0] + HYXN [extracellular_0] ⇌ H+ [cytosol_0] + HYXN [cytosol_0]. Hypoxanthine ion-coupled transport, encoded by fig|1736300.4.peg.253.
- H2O [cytosol_0] + ATP [cytosol_0] + gly-pro-L [extracellular_0] → ADP [cytosol_0] + Phosphate [cytosol_0] + H+ [cytosol_0] + gly-pro-L [cytosol_0]. Dipeptide transport via ABC system (gly-pro-L) (EC 3.A.1.5.-), encoded by (fig|1736300.4.peg.1783 or fig|1736300.4.peg.2567 or fig|1736300.4.peg.552) or fig|1736300.4.peg.183 or fig|1736300.4.peg.2570 or (fig|1736300.4.peg.3879 or fig|1736300.4.peg.2315 or fig|1736300.4.peg.512 or fig|1736300.4.peg.551 or fig|1736300.4.peg.181).
- 0.5 O2 [cytosol_0] + 6 H+ [cytosol_0] + 2 Cytochrome c2+ [cytosol_0] ⇌ H2O [cytosol_0] + 4 H+ [extracellular_0] + 2 Cytochrome c3+ [cytosol_0]. cytochrome-c oxidase (H+/e- = 2) (EC 1.9.3.1), encoded by fig|1736300.4.peg.3443 and fig|1736300.4.peg.3343 and fig|1736300.4.peg.3337 and unknown gene.
- H2O [cytosol_0] + ATP [cytosol_0] + H2S2O3 [extracellular_0] → ADP [cytosol_0] + Phosphate [cytosol_0] + H+ [cytosol_0] + H2S2O3 [cytosol_0]. thiosulfate transport via ABC system (EC 3.6.3.25, 7.3.2.d), encoded by fig|1736300.4.peg.3223 or fig|1736300.4.peg.3226.
- H2O [cytosol_0] + ATP [cytosol_0] + Maltohexaose [extracellular_0] → ADP [cytosol_0] + Phosphate [cytosol_0] + H+ [cytosol_0] + Maltohexaose [cytosol_0]. maltohexaose transport via ABC system, encoded by fig|1736300.4.peg.1937.
- H2O [cytosol_0] + ATP [cytosol_0] + Gly-Leu [extracellular_0] → ADP [cytosol_0] + Phosphate [cytosol_0] + H+ [cytosol_0] + Gly-Leu [cytosol_0]. Gly-Leu ABC transporters (EC 3.A.1.5.-), encoded by (fig|1736300.4.peg.2567 or fig|1736300.4.peg.1783 or fig|1736300.4.peg.552) or fig|1736300.4.peg.183 or fig|1736300.4.peg.2570 or (fig|1736300.4.peg.551 or fig|1736300.4.peg.181 or fig|1736300.4.peg.3879 or fig|1736300.4.peg.2315 or fig|1736300.4.peg.512).
- H+ [extracellular_0] + L-Tyrosine [extracellular_0] ⇌ H+ [cytosol_0] + L-Tyrosine [cytosol_0]. TYRt6 (EC 2.A.3.1.-), encoded by fig|1736300.4.peg.3161 or fig|1736300.4.peg.4026.
- H2O [cytosol_0] + ATP [cytosol_0] + L-Isoleucine [extracellular_0] → ADP [cytosol_0] + Phosphate [cytosol_0] + H+ [cytosol_0] + L-Isoleucine [cytosol_0]. nonpolar amino acid transporting ATPase (EC 3.6.3.22), encoded by (fig|1736300.4.peg.1091 or fig|1736300.4.peg.2984 or fig|1736300.4.peg.1823) or (fig|1736300.4.peg.2983 or fig|1736300.4.peg.1087) or (fig|1736300.4.peg.2986 or fig|1736300.4.peg.1825) or (fig|1736300.4.peg.1822 or fig|1736300.4.peg.2985 or fig|1736300.4.peg.1090 or fig|1736300.4.peg.1089) or (fig|1736300.4.peg.2987 or fig|1736300.4.peg.1088 or fig|1736300.4.peg.1824).
- H2O [cytosol_0] + ATP [cytosol_0] + BIOT [extracellular_0] → ADP [cytosol_0] + Phosphate [cytosol_0] + H+ [cytosol_0] + BIOT [cytosol_0]. Biotin ABC transporter, encoded by fig|1736300.4.peg.595.
- H+ [extracellular_0] + K+ [cytosol_0] ⇌ H+ [cytosol_0] + K+ [extracellular_0]. potassium transport out via proton antiport (EC 2.A.37.-.-), encoded by fig|1736300.4.peg.2364 or fig|1736300.4.peg.2363.
- O2 [extracellular_0] ⇌ O2 [cytosol_0]. O2 transport via diffusion, encoded by unknown gene.
- H2O [cytosol_0] + ATP [cytosol_0] + Vitamin B12 [extracellular_0] → ADP [cytosol_0] + Phosphate [cytosol_0] + H+ [cytosol_0] + Vitamin B12 [cytosol_0]. Vitamin ABC transport, encoded by unknown genes and fig|1736300.4.peg.3218.
- H+ [extracellular_0] + Choline [extracellular_0] ⇌ H+ [cytosol_0] + Choline [cytosol_0]. choline transport via proton symport, encoded by fig|1736300.4.peg.413 or fig|1736300.4.peg.65.
- L-Aspartate [extracellular_0] + 2 H+ [extracellular_0] ⇌ L-Aspartate [cytosol_0] + 2 H+ [cytosol_0]. Aspartate transport via proton symport (2 H), encoded by fig|1736300.4.peg.4085.
- H2O [cytosol_0] + ATP [cytosol_0] + gly-glu-L [extracellular_0] → ADP [cytosol_0] + Phosphate [cytosol_0] + H+ [cytosol_0] + gly-glu-L [cytosol_0]. Dipeptide transport via ABC system (gly-glu), encoded by (fig|1736300.4.peg.552 or fig|1736300.4.peg.2567 or fig|1736300.4.peg.1783) or fig|1736300.4.peg.183 or fig|1736300.4.peg.2570 or (fig|1736300.4.peg.512 or fig|1736300.4.peg.2315 or fig|1736300.4.peg.3879 or fig|1736300.4.peg.181 or fig|1736300.4.peg.551).
- H2O [cytosol_0] + ATP [cytosol_0] + Ala-Gln [extracellular_0] → ADP [cytosol_0] + Phosphate [cytosol_0] + H+ [cytosol_0] + Ala-Gln [cytosol_0]. oligopeptide transporting ATPase (EC 3.6.3.23, 3.A.1.5.-), encoded by (fig|1736300.4.peg.552 or fig|1736300.4.peg.2567 or fig|1736300.4.peg.1783) or fig|1736300.4.peg.183 or fig|1736300.4.peg.2570 or (fig|1736300.4.peg.3879 or fig|1736300.4.peg.2315 or fig|1736300.4.peg.512 or fig|1736300.4.peg.551 or fig|1736300.4.peg.181).
- H2O [cytosol_0] + ATP [cytosol_0] + L-Glutamine [extracellular_0] → ADP [cytosol_0] + Phosphate [cytosol_0] + L-Glutamine [cytosol_0] + H+ [cytosol_0]. ATP phosphohydrolase polar amino acid importing (EC 3.6.3.21, 7.4.2.1), encoded by unknown genes and fig|1736300.4.peg.1374.
- H2O [cytosol_0] + ATP [cytosol_0] + met-L-ala-L [extracellular_0] → ADP [cytosol_0] + Phosphate [cytosol_0] + H+ [cytosol_0] + met-L-ala-L [cytosol_0]. Dipeptide transport via ABC system (met-ala) (EC 3.A.1.5.-), encoded by (fig|1736300.4.peg.552 or fig|1736300.4.peg.1783 or fig|1736300.4.peg.2567) or fig|1736300.4.peg.183 or fig|1736300.4.peg.2570 or (fig|1736300.4.peg.3879 or fig|1736300.4.peg.512 or fig|1736300.4.peg.2315 or fig|1736300.4.peg.551 or fig|1736300.4.peg.181).
- H2O [cytosol_0] + ATP [cytosol_0] + L-Valine [extracellular_0] → ADP [cytosol_0] + Phosphate [cytosol_0] + H+ [cytosol_0] + L-Valine [cytosol_0]. nonpolar amino acid transporting ATPase (EC 3.6.3.22), encoded by (fig|1736300.4.peg.1091 or fig|1736300.4.peg.2984 or fig|1736300.4.peg.1823) or (fig|1736300.4.peg.2983 or fig|1736300.4.peg.1087) or (fig|1736300.4.peg.1825 or fig|1736300.4.peg.2986) or (fig|1736300.4.peg.1822 or fig|1736300.4.peg.2985 or fig|1736300.4.peg.1090 or fig|1736300.4.peg.1089) or (fig|1736300.4.peg.2987 or fig|1736300.4.peg.1824 or fig|1736300.4.peg.1088).
- H2O [cytosol_0] + ATP [cytosol_0] + gly-asn-L [extracellular_0] → ADP [cytosol_0] + Phosphate [cytosol_0] + H+ [cytosol_0] + gly-asn-L [cytosol_0]. Dipeptide transport via ABC system (gly-asn) (EC 3.A.1.5.-), encoded by (fig|1736300.4.peg.2567 or fig|1736300.4.peg.1783 or fig|1736300.4.peg.552) or fig|1736300.4.peg.183 or fig|1736300.4.peg.2570 or (fig|1736300.4.peg.181 or fig|1736300.4.peg.551 or fig|1736300.4.peg.2315 or fig|1736300.4.peg.512 or fig|1736300.4.peg.3879).
- K+ [extracellular_0] ⇌ K+ [cytosol_0]. Potassium uptake (EC 1.A.1.-.-), encoded by fig|1736300.4.peg.2932.
- H2O [cytosol_0] + ATP [cytosol_0] + Ala-His [extracellular_0] → ADP [cytosol_0] + Phosphate [cytosol_0] + H+ [cytosol_0] + Ala-His [cytosol_0]. oligopeptide transporting ATPase (EC 3.6.3.23, 3.A.1.5.-), encoded by (fig|1736300.4.peg.1783 or fig|1736300.4.peg.2567 or fig|1736300.4.peg.552) or fig|1736300.4.peg.183 or fig|1736300.4.peg.2570 or (fig|1736300.4.peg.2315 or fig|1736300.4.peg.512 or fig|1736300.4.peg.3879 or fig|1736300.4.peg.181 or fig|1736300.4.peg.551).
- L-Phenylalanine [extracellular_0] + H+ [extracellular_0] ⇌ L-Phenylalanine [cytosol_0] + H+ [cytosol_0]. PHEt6 (EC 2.A.3.1.-), encoded by (fig|1736300.4.peg.4026 or fig|1736300.4.peg.3161) and unknown gene.
- H+ [extracellular_0] + L-Inositol [extracellular_0] ⇌ H+ [cytosol_0] + L-Inositol [cytosol_0]. Myo inositol transporter 1, encoded by fig|1736300.4.peg.4383 or fig|1736300.4.peg.1200.
- CO2 [extracellular_0] ⇌ CO2 [cytosol_0]. CO2 transporter via diffusion, encoded by unknown gene.
- Ca2+ [extracellular_0] + H+ [cytosol_0] → H+ [extracellular_0] + Ca2+ [cytosol_0]. calcium transport in/out via proton antiporter (EC 2.A.19.-.-), encoded by unknown gene.
- Thiamin [extracellular_0] + H+ [extracellular_0] → H+ [cytosol_0] + Thiamin [cytosol_0]. Thiamine transporter, encoded by unknown gene.
- meso-2,6-Diaminopimelate [extracellular_0] + ATP [cytosol_0] + H2O [cytosol_0] → H+ [cytosol_0] + meso-2,6-Diaminopimelate [cytosol_0] + Phosphate [cytosol_0] + ADP [cytosol_0]. M-diaminopimelic acid ABC transport (EC 7.4.2.-), encoded by unknown gene.
- H+ [extracellular_0] + ocdca [extracellular_0] → H+ [cytosol_0] + ocdca [cytosol_0]. Octadecanoate transport via proton symport, encoded by unknown gene.
- ATP [cytosol_0] + Spermidine [extracellular_0] + H2O [cytosol_0] → H+ [cytosol_0] + ADP [cytosol_0] + Phosphate [cytosol_0] + Spermidine [cytosol_0]. spermidine transport via ABC system (EC 3.6.3.31), encoded by unknown gene.
- Folate [extracellular_0] + H+ [extracellular_0] → Folate [cytosol_0] + H+ [cytosol_0]. folate transport via proton simport, encoded by unknown gene.
- Cl- [extracellular_0] → Cl- [cytosol_0]. chlorideion transport out via diffusion, encoded by unknown gene.
- H2O [cytosol_0] + ATP [cytosol_0] + Cu2+ [extracellular_0] → ADP [cytosol_0] + Phosphate [cytosol_0] + Cu2+ [cytosol_0] + H+ [cytosol_0]. Copper transport via ABC system, encoded by fig|1736300.4.peg.1074.
- H2O [cytosol_0] + ATP [cytosol_0] + Cu2+ [cytosol_0] → ADP [cytosol_0] + Phosphate [cytosol_0] + Cu2+ [extracellular_0] + H+ [cytosol_0]. Copper transporting ATPase (EC 3.6.3.-, 3.6.3.4, 3.A.3.-.-), encoded by fig|1736300.4.peg.1074.
- H2O [cytosol_0] + ATP [cytosol_0] + Zn2+ [extracellular_0] → ADP [cytosol_0] + Phosphate [cytosol_0] + Zn2+ [cytosol_0] + H+ [cytosol_0]. zinc transport via ABC system (EC 3.A.1.15.-, 7.2.2.s), encoded by (fig|1736300.4.peg.4014 or fig|1736300.4.peg.3609) and (fig|1736300.4.peg.3610 or fig|1736300.4.peg.4012 or fig|1736300.4.peg.3611 or fig|1736300.4.peg.3608) and (fig|1736300.4.peg.3612 or fig|1736300.4.peg.4013).
- Zn2+ [cytosol_0] + H+ [extracellular_0] + K+ [extracellular_0] ⇌ Zn2+ [extracellular_0] + H+ [cytosol_0] + K+ [cytosol_0]. ZN2t4, encoded by fig|1736300.4.peg.4107.
- H2O [cytosol_0] + ATP [cytosol_0] + Mg [extracellular_0] → ADP [cytosol_0] + Phosphate [cytosol_0] + H+ [cytosol_0] + Mg [cytosol_0]. Mg2 plus importing ATPase (EC 3.6.3.2, 7.2.2.m), encoded by unknown gene.
- Mg [cytosol_0] ⇌ Mg [extracellular_0]. magnesium transport in/out via permease (no H+) (EC 1.A.35.-.-), encoded by fig|1736300.4.peg.3759.
- L-Proline [cytosol_0] ⇌ L-Proline [extracellular_0]. EX_pro_L_e, encoded by fig|1736300.4.peg.810 or fig|1736300.4.peg.4369 or fig|1736300.4.peg.1774 or fig|1736300.4.peg.38 or fig|1736300.4.peg.3877 or fig|1736300.4.peg.704 or fig|1736300.4.peg.4427.
- H2O [cytosol_0] + ATP [cytosol_0] + L-Proline [extracellular_0] → ADP [cytosol_0] + Phosphate [cytosol_0] + H+ [cytosol_0] + L-Proline [cytosol_0]. nonpolar amino acid transporting ATPase (EC 3.6.3.22), encoded by (fig|1736300.4.peg.1925 or fig|1736300.4.peg.3317) or (fig|1736300.4.peg.1924 or fig|1736300.4.peg.3315).
- H+ [extracellular_0] + L-Proline [extracellular_0] ⇌ H+ [cytosol_0] + L-Proline [cytosol_0]. L-proline transport in via proton symport, encoded by fig|1736300.4.peg.1774 or fig|1736300.4.peg.810 or fig|1736300.4.peg.4369 or fig|1736300.4.peg.38 or fig|1736300.4.peg.4427 or fig|1736300.4.peg.3877 or fig|1736300.4.peg.704.
- D-Glucose [extracellular_0] + H+ [cytosol_0] + D-Mannose [cytosol_0] ⇌ D-Glucose [cytosol_0] + H+ [extracellular_0] + D-Mannose [extracellular_0]. glucose/mannose:H+ permease, encoded by fig|1736300.4.peg.2657.
- H+ [extracellular_0] + D-Mannose [extracellular_0] ⇌ H+ [cytosol_0] + D-Mannose [cytosol_0]. D-mannose transport in via proton symport, encoded by fig|1736300.4.peg.2657.
- H2O [cytosol_0] + ATP [cytosol_0] + D-Ribose [extracellular_0] → ADP [cytosol_0] + Phosphate [cytosol_0] + H+ [cytosol_0] + D-Ribose [cytosol_0]. monosaccharide transporting ATPase (EC 3.6.3.17), encoded by (fig|1736300.4.peg.3850 or fig|1736300.4.peg.1813 or fig|1736300.4.peg.4349 or fig|1736300.4.peg.4422) and unknown genes and fig|1736300.4.peg.4348.
- H2O [cytosol_0] + ATP [cytosol_0] + D-Ribose [cytosol_0] → ADP [cytosol_0] + Phosphate [cytosol_0] + H+ [cytosol_0] + D-Ribose [extracellular_0]. D-ribose transport out via ABC system (EC 3.A.1.2.-), encoded by (fig|1736300.4.peg.3850 or fig|1736300.4.peg.4422 or fig|1736300.4.peg.1813 or fig|1736300.4.peg.4349) and unknown genes and fig|1736300.4.peg.4348.